MapMan bin: Protein biosynthesis > translation termination > ribosome recycling factor (RLI/ABCE)
Species: Chenopodium quinoa
Database: MapMan bin assignment (MapMan store resource 546)
Identifier: 17.5.1
Parent bin: Protein biosynthesis > translation termination

Genes assigned to this bin (5):
- aur62016789-ra
- aur62013671-ra
- aur62004173-ra
- aur62004172-ra
- aur62010433-ra
